One subsystem of EMBL GEMs Tepidibacter thalassicus DSM 15285, a genome-scale metabolic model of Tepidibacter thalassicus DSM 15285: 4 reactions and 4 genes.
The model file names no subsystems; reactions are grouped by the subsystem or pathway that their identifiers have in BiGG, VMH, KEGG or MetaCyc, so a group may be only a fragment of its pathway.

reaction | equation | compartment | EC | gene rule | PMID
DCMP deaminase | DCMP + H+ + H2O ⇌ DUMP + Ammonium | cytosol | 3.5.4.12 | WP_072724741.1 | -
Pyrimidine-nucleoside phosphorylase (cytosine) | Cytosine + Alpha-D-Ribose 1-phosphate → Cytidine + Phosphate | cytosol | 2.4.2.2 | WP_072723790.1 | -
ITP:cytidine 5'-phosphotransferase | Cytidine + ITP → CMP + H+ + IDP | cytosol | 2.7.1.48 | WP_072723778.1 | -
Uridine kinase (ITP:Uridine) | ITP + Uridine → H+ + IDP + UMP | cytosol | 2.7.1.48 | WP_072723778.1 or WP_072725181.1 | -

Subsystem: Pyrimidine metabolism